Pathway: Phenylalanine metabolism - Mucilaginibacter mali
KEGG pathway mmab00360
Organism: Mucilaginibacter mali (Prokaryotes > Bacteria > Bacteroidota > Mucilaginibacter)
Projected from a reference pathway through KEGG orthologs, so not all of it need apply to this organism.
Class: Metabolism > Amino acid metabolism

Reactions
* Phenylacetic acid => Phenylacetyl-CoA. ATP + Phenylacetic acid + CoA <=> AMP + Diphosphate + Phenylacetyl-CoA (R02539, EC 6.2.1.30). Catalysed by phenylacetate-CoA ligase: HQ865_22905.
* Phenylacetyl-CoA => 2-(1,2-Epoxy-1,2-dihydrophenyl)acetyl-CoA. Phenylacetyl-CoA + Oxygen + NADPH + H+ <=> 2-(1,2-Epoxy-1,2-dihydrophenyl)acetyl-CoA + H2O + NADP+ (R09838, EC 1.14.13.149). Catalysed by ring-1,2-phenylacetyl-CoA epoxidase subunit PaaE: HQ865_17550.
* (3S)-3-Hydroxyadipyl-CoA => 3-Oxoadipyl-CoA. (3S)-3-Hydroxyadipyl-CoA + NAD+ <=> 3-Oxoadipyl-CoA + NADH + H+ (R06941, EC 1.1.1.157). Catalysed by 3-hydroxybutyryl-CoA dehydrogenase: HQ865_04065, HQ865_19445, HQ865_23705, HQ865_23715.
* Phenylpyruvate <=> L-Phenylalanine. L-Phenylalanine + 2-Oxoglutarate <=> Phenylpyruvate + L-Glutamate (R00694, EC 2.6.1.1, 2.6.1.9). Catalysed by aspartate aminotransferase: HQ865_04740, HQ865_10770, HQ865_16410; histidinol-phosphate aminotransferase: hisC (HQ865_06900), HQ865_09580.
* D-Phenylalanine => Phenylpyruvate. D-Phenylalanine + H2O + Quinone <=> Phenylpyruvate + Ammonia + Hydroquinone (R01374, EC 1.4.5.1). Catalysed by D-amino-acid dehydrogenase: HQ865_15905.
* Phenylpyruvate => 2-Hydroxyphenylacetate. Phenylpyruvate + Oxygen <=> 2-Hydroxyphenylacetate + CO2 (R01372, EC 1.13.11.27). Catalysed by 4-hydroxyphenylpyruvate dioxygenase: hppD (HQ865_04090).
* L-Phenylalanine => 2-Phenylacetamide. L-Phenylalanine + Oxygen <=> 2-Phenylacetamide + CO2 (R00698, EC 1.11.1.21). Catalysed by catalase-peroxidase: katG (HQ865_20150).
* Phenethylamine <=> Phenylacetaldehyde. Phenethylamine + Oxygen + H2O <=> Phenylacetaldehyde + Ammonia + Hydrogen peroxide (R02613, EC 1.4.3.4). Catalysed by monoamine oxidase: HQ865_09585.
* L-Phenylalanine => L-Tyrosine. Tetrahydrobiopterin + L-Phenylalanine + Oxygen <=> Dihydrobiopterin + L-Tyrosine + H2O (R01795, EC 1.14.16.1). Catalysed by phenylalanine-4-hydroxylase: HQ865_16385.

Compounds on the reference map, across all species
Pyruvate; Acetyl-CoA; Succinate; L-Phenylalanine; L-Tyrosine; Acetaldehyde; Succinyl-CoA; Fumarate; Phenylpyruvate; trans-Cinnamate; Benzoyl-CoA; Phenylacetyl-CoA; 2-Hydroxy-2,4-pentadienoate; Phenylacetaldehyde; 4-Hydroxyphenylacetate; 3-(2-Hydroxyphenyl)propanoate; trans-2-Hydroxycinnamate; alpha-Oxo-benzeneacetic acid; 3-Oxoadipyl-CoA; D-Phenylalanine; 2-Phenylacetamide; 2-Hydroxy-3-phenylpropenoate; N-Acetyl-L-phenylalanine; 4-Hydroxy-2-oxopentanoate; 3-(2,3-Dihydroxyphenyl)propanoate; Phenylacetylglutamine; 2-Hydroxy-6-oxonona-2,4-diene-1,9-dioate; Phenethylamine; 3-Hydroxyphenylacetate; Phenylacetylglycine; Phenyllactate; Phenylpropanoate; 2-Hydroxyphenylacetate; Phenylethyl alcohol; 2,6-Dihydroxyphenylacetate; Phenylacetic acid; 3-(3-Hydroxyphenyl)propanoic acid; cis-3-(Carboxy-ethyl)-3,5-cyclo-hexadiene-1,2-diol; trans-3-Hydroxycinnamate; cis-3-(3-Carboxyethenyl)-3,5-cyclohexadiene-1,2-diol; trans-2,3-Dihydroxycinnamate; 2-Hydroxy-6-ketononatrienedioate; 5-Carboxy-2-pentenoyl-CoA; (3S)-3-Hydroxyadipyl-CoA; Phenylglyoxylyl-CoA; 3-Oxo-5,6-dehydrosuberyl-CoA; 3-Oxo-5,6-dehydrosuberyl-CoA semialdehyde; 2-Oxepin-2(3H)-ylideneacetyl-CoA; 2-(1,2-Epoxy-1,2-dihydrophenyl)acetyl-CoA

Related pathways
* Glycolysis / Gluconeogenesis; Citrate cycle (TCA cycle); Tyrosine metabolism; Benzoate degradation; Phenylalanine, tyrosine and tryptophan biosynthesis; Styrene degradation
